Corynebacterium-Pseudopelargi (paromita98/RECONSTRUCTION-OF-GENOME-SCALE-METABOLIC-MODEL): coenzyme A biosynthesis III (archaea)
Organism: Corynebacterium pseudopelargi
4 reactions and 1 gene.

reaction | equation | compartment | EC | gene rule | PMID
(R)-4'-Phosphopantothenate:L-cysteine ligase | CTP + L-Cysteine + 4-phosphopantothenate => PPi + 2 H+ + CMP + (R)-4'-Phosphopantothenoyl-L-cysteine | cytosol | 6.3.2.5 | NZ_CP033898_1_1119406_1120632 | -
N-[(R)-4'-Phosphopantothenoyl]-L-cysteine carboxy-lyase | H+ + (R)-4'-Phosphopantothenoyl-L-cysteine => CO2 + Phosphopantetheine | cytosol | 4.1.1.36 | NZ_CP033898_1_1119406_1120632 | -
ATP:pantetheine-4'-phosphate adenylyltransferase | ATP + Phosphopantetheine <=> PPi + Dephospho-CoA | cytosol | 2.7.7.3 | - | -
(R)-4'-Phosphopantothenate:L-cysteine ligase | ATP + L-Cysteine + 4-phosphopantothenate => PPi + 2 H+ + AMP + (R)-4'-Phosphopantothenoyl-L-cysteine | cytosol | 6.3.2.5 | NZ_CP033898_1_1119406_1120632 | -